A KEGG organism pathway
Organism: Acinetobacter radioresistens (Prokaryotes > Bacteria > other Gammaproteobacteria > Acinetobacter)
The steps and any description are KEGG's general ones. This genome's genes are matched to them by orthology.
Only part of this genome's gene assignments is listed here.

## Reactions
- L-Glutamate => L-Glutamyl 5-phosphate. ATP + L-Glutamate <=> ADP + L-Glutamyl 5-phosphate (R00239, EC 2.7.2.11). Catalysed by glutamate 5-kinase: DOM24_09230.
- L-Glutamyl 5-phosphate => L-Glutamate 5-semialdehyde. L-Glutamate 5-semialdehyde + Orthophosphate + NADP+ <=> L-Glutamyl 5-phosphate + NADPH + H+ (R03313, EC 1.2.1.41). Catalysed by glutamate-5-semialdehyde dehydrogenase: DOM24_02050.

The pathway described above: Carbapenem biosynthesis - Acinetobacter radioresistens
KEGG pathway arj00332
Class: Metabolism > Biosynthesis of other secondary metabolites
